# Fatty acid biosynthesis - Corynebacterium minutissimum
KEGG pathway cmin00061
Organism: Corynebacterium minutissimum (Prokaryotes > Bacteria > Actinomycetota > Corynebacterium)
Genes are placed on KEGG's reference pathway by orthology. The organism may not use every step.
Class: Metabolism > Lipid metabolism

## Fatty acid biosynthesis, elongation (module M00083, complete in this genome)
1) Acetyl-[acyl-carrier protein] + Malonyl-[acyl-carrier protein] => Acetoacetyl-[acp]. Acetyl-[acyl-carrier protein] + Malonyl-[acyl-carrier protein] <=> Acetoacetyl-[acp] + CO2 + Acyl-carrier protein (R04355, EC 2.3.1.-). Catalysed by fatty acid synthase, bacteria type: fas-IA (NCTC10288_00485), fas-IB (NCTC10288_02249).
2) Acetoacetyl-[acp] <=> (3R)-3-Hydroxybutanoyl-[acyl-carrier protein]. (3R)-3-Hydroxybutanoyl-[acyl-carrier protein] + NADP+ <=> Acetoacetyl-[acp] + NADPH + H+ (R04533, EC 1.1.1.100, 2.3.1.-). Catalysed by 3-oxoacyl-[acyl-carrier protein] reductase: fabG_1 (NCTC10288_00401); fatty acid synthase, bacteria type: fas-IA, fas-IB.
3) (3R)-3-Hydroxybutanoyl-[acyl-carrier protein] <=> But-2-enoyl-[acyl-carrier protein]. (3R)-3-Hydroxybutanoyl-[acyl-carrier protein] <=> But-2-enoyl-[acyl-carrier protein] + H2O (R04428, EC 2.3.1.-). Catalysed by fatty acid synthase, bacteria type: fas-IA, fas-IB.
4) But-2-enoyl-[acyl-carrier protein] <=> Butyryl-[acp]. Butyryl-[acp] + NAD+ <=> But-2-enoyl-[acyl-carrier protein] + NADH + H+ (R04429, EC 2.3.1.-). Catalysed by fatty acid synthase, bacteria type: fas-IA, fas-IB.
5) Butyryl-[acp] + Malonyl-[acyl-carrier protein] => 3-Oxohexanoyl-[acp]. Butyryl-[acp] + Malonyl-[acyl-carrier protein] <=> 3-Oxohexanoyl-[acp] + CO2 + Acyl-carrier protein (R04952, EC 2.3.1.-). Catalysed by fatty acid synthase, bacteria type: fas-IA, fas-IB.
6) 3-Oxohexanoyl-[acp] <=> (3R)-3-Hydroxyhexanoyl-[acyl-carrier protein]. (3R)-3-Hydroxyhexanoyl-[acyl-carrier protein] + NADP+ <=> 3-Oxohexanoyl-[acp] + NADPH + H+ (R04953, EC 1.1.1.100, 2.3.1.-). Catalysed by 3-oxoacyl-[acyl-carrier protein] reductase: fabG_1; fatty acid synthase, bacteria type: fas-IA, fas-IB.
7) (3R)-3-Hydroxyhexanoyl-[acyl-carrier protein] <=> trans-Hex-2-enoyl-[acp]. (3R)-3-Hydroxyhexanoyl-[acyl-carrier protein] <=> trans-Hex-2-enoyl-[acp] + H2O (R04954, EC 2.3.1.-). Catalysed by fatty acid synthase, bacteria type: fas-IA, fas-IB.
8) trans-Hex-2-enoyl-[acp] <=> Hexanoyl-[acp]. Hexanoyl-[acp] + NAD+ <=> trans-Hex-2-enoyl-[acp] + NADH + H+ (R04955, EC 2.3.1.-). Catalysed by fatty acid synthase, bacteria type: fas-IA, fas-IB.
9) Hexanoyl-[acp] + Malonyl-[acyl-carrier protein] => 3-Oxooctanoyl-[acp]. Hexanoyl-[acp] + Malonyl-[acyl-carrier protein] <=> 3-Oxooctanoyl-[acp] + CO2 + Acyl-carrier protein (R04957, EC 2.3.1.-). Catalysed by fatty acid synthase, bacteria type: fas-IA, fas-IB.
10) 3-Oxooctanoyl-[acp] <=> (3R)-3-Hydroxyoctanoyl-[acyl-carrier protein]. (3R)-3-Hydroxyoctanoyl-[acyl-carrier protein] + NADP+ <=> 3-Oxooctanoyl-[acp] + NADPH + H+ (R04536, EC 1.1.1.100, 2.3.1.-). Catalysed by 3-oxoacyl-[acyl-carrier protein] reductase: fabG_1; fatty acid synthase, bacteria type: fas-IA, fas-IB.
11) (3R)-3-Hydroxyoctanoyl-[acyl-carrier protein] <=> trans-Oct-2-enoyl-[acp]. (3R)-3-Hydroxyoctanoyl-[acyl-carrier protein] <=> trans-Oct-2-enoyl-[acp] + H2O (R04537, EC 2.3.1.-). Catalysed by fatty acid synthase, bacteria type: fas-IA, fas-IB.
12) trans-Oct-2-enoyl-[acp] <=> Octanoyl-[acp]. Octanoyl-[acp] + NAD+ <=> trans-Oct-2-enoyl-[acp] + NADH + H+ (R04958, EC 2.3.1.-). Catalysed by fatty acid synthase, bacteria type: fas-IA, fas-IB.
13) Octanoyl-[acp] + Malonyl-[acyl-carrier protein] => 3-Oxodecanoyl-[acp]. Octanoyl-[acp] + Malonyl-[acyl-carrier protein] <=> 3-Oxodecanoyl-[acp] + CO2 + Acyl-carrier protein (R04960, EC 2.3.1.-). Catalysed by fatty acid synthase, bacteria type: fas-IA, fas-IB.
14) 3-Oxodecanoyl-[acp] <=> (3R)-3-Hydroxydecanoyl-[acyl-carrier protein]. (3R)-3-Hydroxydecanoyl-[acyl-carrier protein] + NADP+ <=> 3-Oxodecanoyl-[acp] + NADPH (R04534, EC 1.1.1.100, 2.3.1.-). Catalysed by 3-oxoacyl-[acyl-carrier protein] reductase: fabG_1; fatty acid synthase, bacteria type: fas-IA, fas-IB.
15) (3R)-3-Hydroxydecanoyl-[acyl-carrier protein] <=> trans-Dec-2-enoyl-[acp]. (3R)-3-Hydroxydecanoyl-[acyl-carrier protein] <=> trans-Dec-2-enoyl-[acp] + H2O (R04535, EC 2.3.1.-). Catalysed by fatty acid synthase, bacteria type: fas-IA, fas-IB.
16) trans-Dec-2-enoyl-[acp] <=> Decanoyl-[acp]. Decanoyl-[acp] + NAD+ <=> trans-Dec-2-enoyl-[acp] + NADH + H+ (R04961, EC 2.3.1.-). Catalysed by fatty acid synthase, bacteria type: fas-IA, fas-IB.
17) Decanoyl-[acp] + Malonyl-[acyl-carrier protein] => 3-Oxododecanoyl-[acp]. Decanoyl-[acp] + Malonyl-[acyl-carrier protein] <=> 3-Oxododecanoyl-[acp] + CO2 + Acyl-carrier protein (R04963, EC 2.3.1.-). Catalysed by fatty acid synthase, bacteria type: fas-IA, fas-IB.
18) 3-Oxododecanoyl-[acp] <=> (3R)-3-Hydroxydodecanoyl-[acyl-carrier protein]. (3R)-3-Hydroxydodecanoyl-[acyl-carrier protein] + NADP+ <=> 3-Oxododecanoyl-[acp] + NADPH + H+ (R04964, EC 1.1.1.100, 2.3.1.-). Catalysed by 3-oxoacyl-[acyl-carrier protein] reductase: fabG_1; fatty acid synthase, bacteria type: fas-IA, fas-IB.
19) (3R)-3-Hydroxydodecanoyl-[acyl-carrier protein] <=> trans-Dodec-2-enoyl-[acp]. (3R)-3-Hydroxydodecanoyl-[acyl-carrier protein] <=> trans-Dodec-2-enoyl-[acp] + H2O (R04965, EC 2.3.1.-). Catalysed by fatty acid synthase, bacteria type: fas-IA, fas-IB.
20) trans-Dodec-2-enoyl-[acp] <=> Dodecanoyl-[acyl-carrier protein]. Dodecanoyl-[acyl-carrier protein] + NAD+ <=> trans-Dodec-2-enoyl-[acp] + NADH + H+ (R04724, EC 2.3.1.-). Catalysed by fatty acid synthase, bacteria type: fas-IA, fas-IB.
21) Dodecanoyl-[acyl-carrier protein] + Malonyl-[acyl-carrier protein] => 3-Oxotetradecanoyl-[acp]. Dodecanoyl-[acyl-carrier protein] + Malonyl-[acyl-carrier protein] <=> 3-Oxotetradecanoyl-[acp] + CO2 + Acyl-carrier protein (R04726, EC 2.3.1.-). Catalysed by fatty acid synthase, bacteria type: fas-IA, fas-IB.
22) 3-Oxotetradecanoyl-[acp] <=> (3R)-3-Hydroxytetradecanoyl-[acyl-carrier protein]. (3R)-3-Hydroxytetradecanoyl-[acyl-carrier protein] + NADP+ <=> 3-Oxotetradecanoyl-[acp] + NADPH + H+ (R04566, EC 1.1.1.100, 2.3.1.-). Catalysed by 3-oxoacyl-[acyl-carrier protein] reductase: fabG_1; fatty acid synthase, bacteria type: fas-IA, fas-IB.
23) (3R)-3-Hydroxytetradecanoyl-[acyl-carrier protein] <=> trans-Tetradec-2-enoyl-[acp]. (3R)-3-Hydroxytetradecanoyl-[acyl-carrier protein] <=> trans-Tetradec-2-enoyl-[acp] + H2O (R04568, EC 2.3.1.-). Catalysed by fatty acid synthase, bacteria type: fas-IA, fas-IB.
24) trans-Tetradec-2-enoyl-[acp] <=> Tetradecanoyl-[acp]. Tetradecanoyl-[acp] + NAD+ <=> trans-Tetradec-2-enoyl-[acp] + NADH + H+ (R04966, EC 2.3.1.-). Catalysed by fatty acid synthase, bacteria type: fas-IA, fas-IB.
25) Tetradecanoyl-[acp] + Malonyl-[acyl-carrier protein] => 3-Oxohexadecanoyl-[acp]. Tetradecanoyl-[acp] + Malonyl-[acyl-carrier protein] <=> 3-Oxohexadecanoyl-[acp] + CO2 + Acyl-carrier protein (R04968, EC 2.3.1.-). Catalysed by fatty acid synthase, bacteria type: fas-IA, fas-IB.
26) 3-Oxohexadecanoyl-[acp] <=> (3R)-3-Hydroxypalmitoyl-[acyl-carrier protein]. (3R)-3-Hydroxypalmitoyl-[acyl-carrier protein] + NADP+ <=> 3-Oxohexadecanoyl-[acp] + NADPH + H+ (R04543, EC 1.1.1.100, 2.3.1.-). Catalysed by 3-oxoacyl-[acyl-carrier protein] reductase: fabG_1; fatty acid synthase, bacteria type: fas-IA, fas-IB.
27) (3R)-3-Hydroxypalmitoyl-[acyl-carrier protein] <=> trans-Hexadec-2-enoyl-[acp]. (3R)-3-Hydroxypalmitoyl-[acyl-carrier protein] <=> trans-Hexadec-2-enoyl-[acp] + H2O (R04544, EC 2.3.1.-). Catalysed by fatty acid synthase, bacteria type: fas-IA, fas-IB.
28) trans-Hexadec-2-enoyl-[acp] <=> Hexadecanoyl-[acp]. Hexadecanoyl-[acp] + NAD+ <=> trans-Hexadec-2-enoyl-[acp] + NADH + H+ (R04969, EC 2.3.1.-). Catalysed by fatty acid synthase, bacteria type: fas-IA, fas-IB.

## Fatty acid biosynthesis, initiation (module M00082, partly present)
1) Acetyl-CoA <=> Malonyl-CoA. ATP + Acetyl-CoA + HCO3- <=> ADP + Orthophosphate + Malonyl-CoA (R00742, EC 6.4.1.2). Catalysed by acetyl-CoA/propionyl-CoA/long-chain acyl-CoA carboxylase, biotin carboxylase, biotin carboxyl carrier protein: accBC2 (NCTC10288_01952), accBC1 (NCTC10288_01994).
2) Malonyl-CoA => Malonyl-[acyl-carrier protein]. Malonyl-CoA + Acyl-carrier protein <=> CoA + Malonyl-[acyl-carrier protein] (R01626, EC 2.3.1.-). Catalysed by fatty acid synthase, bacteria type: fas-IA, fas-IB.
3) From the substrate of step 1: Acetyl-CoA => Acetyl-[acyl-carrier protein]. Acetyl-CoA + Acyl-carrier protein <=> CoA + Acetyl-[acyl-carrier protein] (R01624, EC 2.3.1.-). Catalysed by fatty acid synthase, bacteria type: fas-IA, fas-IB.
4) Acetyl-[acyl-carrier protein] + Malonyl-[acyl-carrier protein] => Acetoacetyl-[acp]. Reaction R04355 (fas-IA, fas-IB), as in step 1 of module M00083.

## Further reactions
  Hexadecanoic acid => Palmitoyl-CoA. ATP + Hexadecanoic acid + CoA <=> AMP + Palmitoyl-CoA + Diphosphate (R01280, EC 6.2.1.3). Catalysed by long-chain-fatty-acid---CoA ligase: fadD5 (NCTC10288_00625), fadD3 (NCTC10288_02246), fadD2 (NCTC10288_02247).
  3-Oxoacyl-[acyl-carrier protein] <=> (3R)-3-Hydroxyacyl-[acyl-carrier protein]. (3R)-3-Hydroxyacyl-[acyl-carrier protein] + NADP+ <=> 3-Oxoacyl-[acyl-carrier protein] + NADPH + H+ (R02767, EC 1.1.1.100). Catalysed by 3-oxoacyl-[acyl-carrier protein] reductase: fabG_1.
  Hexadecanoyl-[acp] + Malonyl-[acyl-carrier protein] => 3-Oxostearoyl-[acp]. Hexadecanoyl-[acp] + Malonyl-[acyl-carrier protein] <=> 3-Oxostearoyl-[acp] + Acyl-carrier protein + CO2 (R07762, EC 2.3.1.-). Catalysed by fatty acid synthase, bacteria type: fas-IA, fas-IB.
  3-Oxostearoyl-[acp] <=> (3R)-3-Hydroxyoctadecanoyl-[acyl-carrier protein]. 3-Oxostearoyl-[acp] + NADPH + H+ <=> (3R)-3-Hydroxyoctadecanoyl-[acyl-carrier protein] + NADP+ (R07763, EC 1.1.1.100, 2.3.1.-). Catalysed by 3-oxoacyl-[acyl-carrier protein] reductase: fabG_1; fatty acid synthase, bacteria type: fas-IA, fas-IB.
  (3R)-3-Hydroxyoctadecanoyl-[acyl-carrier protein] <=> (2E)-Octadecenoyl-[acp]. (3R)-3-Hydroxyoctadecanoyl-[acyl-carrier protein] <=> (2E)-Octadecenoyl-[acp] + H2O (R07764, EC 2.3.1.-). Catalysed by fatty acid synthase, bacteria type: fas-IA, fas-IB.
  (2E)-Octadecenoyl-[acp] <=> Octadecanoyl-[acyl-carrier protein]. (2E)-Octadecenoyl-[acp] + NADH + H+ <=> Octadecanoyl-[acyl-carrier protein] + NAD+ (R07765, EC 2.3.1.-). Catalysed by fatty acid synthase, bacteria type: fas-IA, fas-IB.
  Hexadecanoyl-[acp] => Palmitoyl-CoA. Hexadecanoyl-[acp] + CoA <=> Palmitoyl-CoA + Acyl-carrier protein (R10700, EC 2.3.1.-). Catalysed by fatty acid synthase, bacteria type: fas-IA, fas-IB.
  Long-chain fatty acid => Long-chain acyl-CoA. ATP + Long-chain fatty acid + CoA <=> AMP + Diphosphate + Long-chain acyl-CoA (R00390, EC 6.2.1.3). Catalysed by long-chain-fatty-acid---CoA ligase: fadD5, fadD3, fadD2.
  Malonyl-CoA + Acetyl-CoA => Long-chain acyl-CoA. Acetyl-CoA + n Malonyl-CoA + n NADPH + n NADH + 2n H+ <=> Long-chain acyl-CoA + n CoA + n CO2 + n NADP+ + n NAD+ + n H2O (R12328, EC 2.3.1.-). Catalysed by fatty acid synthase, bacteria type: fas-IA, fas-IB.

## Other genes on the map
  acpP (NCTC10288_00730): acyl carrier protein [K02078]

## Modules complete in this genome
  beta-Oxidation, acyl-CoA synthesis (M00086)
  Fatty acid biosynthesis, elongation (M00083)
